Isopentenyl diphosphate biosynthesis via mevalonate pathway in Haloplanus aerogenes

Class: Isoprenoid biosynthesis. Proteins placed by automatic annotation (unreviewed entries).

Sub-pathway: isopentenyl diphosphate from (R)-mevalonate
Step 1 of 3: mevalonate kinase (EC 2.7.1.36). Genes: mvk (DU502_08610, A0A3G8QSN3)
  (R)-mevalonate + ATP = (R)-5-phosphomevalonate + ADP + H(+) [RHEA:17065]
